Target: Gpr135
Organism: Rattus norvegicus (translated from human by orthology)
Evidence: text mining, prediction, high-throughput screens or automatic expansion of pathway diagrams; not curated as such by hand
Identifier: Q7TQN7
Protein name: G protein-coupled receptor 135

Text-mined or predicted regulation:
- Transcription factors without a cited paper, each regulates transcription of Gpr135: A0A8I5ZMQ8, Esr1, Foxa1, Gata2, Gata3, Hnf4a [PAZAR, DoRothEA confidence D]; Mbd1, Mbd2 [ReMap, DoRothEA confidence D]